Riboflavin metabolism - Scophthalmus maximus (turbot)
KEGG pathway smau00740
Organism: Scophthalmus maximus (turbot) (Eukaryotes > Animals > Fishes > other Teleostei)
Derived from the reference map by orthology, which does not show that the pathway is active here.
Class: Metabolism > Metabolism of cofactors and vitamins

Reactions
  Riboflavin => FMN. ATP + Riboflavin <=> ADP + FMN (R00549, EC 2.7.1.26). Catalysed by riboflavin kinase: rfk (118314025).
  FMN => FAD. ATP + FMN <=> Diphosphate + FAD (R00161, EC 2.7.7.2). Catalysed by FAD synthetase: flad1 (118312845).
  FMN => Riboflavin. FMN + H2O <=> Riboflavin + Orthophosphate (R00548, EC 3.1.3.2). Catalysed by tartrate-resistant acid phosphatase type 5: acp5b (118291112), acp5a (118312008); low molecular weight phosphotyrosine protein phosphatase: acp1 (118290352); lysosomal acid phosphatase: acp2 (118310141).
  Riboflavin => Reduced riboflavin. Reduced riboflavin + NADP+ <=> Riboflavin + NADPH + H+ (R05707, EC 1.5.1.30). Catalysed by biliverdin reductase / flavin reductase: blvrb (118294571).
  FAD => FMN. FAD + H2O <=> AMP + FMN (R00160, EC 3.6.1.9). Catalysed by ectonucleotide pyrophosphatase/phosphodiesterase family member 1/3: enpp1 (118290159), 118291633.
  FAD => FADH2. FAD + NADPH + H+ <=> FADH2 + NADP+ (R09520, EC 1.5.1.30). Catalysed by biliverdin reductase / flavin reductase: blvrb.
